GA12 biosynthesis

Organism: Arabidopsis halleri
Source: AhalleriCyc enzyme list, placed on PMN pathways by enzyme name (computationally predicted pathway/genome database)

Identifier: PWY-5034
Synonyms: gibberellin A12 biosynthesis
Pathway class: Gibberellin and Gibberellin Precursor Biosynthesis
Part of: superpathway of gibberellin GA12 biosynthesis
Linked pathways: gibberellin A12 -> gibberellin biosynthesis I (non C-3, non C-13 hydroxylation) -> gibberellin biosynthesis II (early C-3 hydroxylation) -> gibberellin biosynthesis III (early C-13 hydroxylation); ent-kaurene -> ent-kaurene biosynthesis I
Evidence in the reference record: experimental
References: PMID 12805613

Summary (from the reference record of this pathway):
General information: The conversion of ent-kaurene into GA12 is the second step in the gibberellin biosynthesis pathway. In higher plants, this process occurs in the endoplasmic reticulum. This conversion requires six oxidation steps performed by two multifunctional enzymes: ent-kaurene oxidase, a membrane-associated cytochrome P450 monooxygenase and ent-kaurenoic acid oxidase another P450. The former catalyzes the sequential oxidation of the C-19 methyl group of ent-kaurene via the alcohol and the aldehyde to the carboxylic acid ent-kaurenoic acid; the latter catalyzes the triple oxidation of ent-kaurenoic acid first on C-7, then on C-6 (this step involves the contraction of ring B from six C atoms to five, thereby transforming the ent-kaurane carbon skeleton to the ent-gibberellane structure) and C-7 again to form GA12. GA12 is a branch point gibberellin in higher plants, further undergoing various oxidations and cyclizations to form the whole spectrum of gibberellins.

Reactions in order:
1. H+ + ent-kaurene + dioxygen + NADPH => H2O + NADP+ + ent-kaurenol (EC 1.14.13.78; 1.14.13.78-RXN)
   no enzyme is linked to this step in the database
2. ent-kaurenol + NADPH + H+ + dioxygen => ent-kaurenal + NADP+ + 2 H2O (EC 1.14.13.78; RXN-5242)
   no enzyme is linked to this step in the database
3. ent-kaurenal + NADPH + dioxygen => ent-kaur-16-en-19-oate + NADP+ + H2O (EC 1.14.13.78; RXN-7580)
   enzyme: ent-kaur-16-en-19-al oxidase, encoded by Ah6G28220
4. H+ + ent-kaur-16-en-19-oate + dioxygen + NADPH => ent-7α-hydroxykaur-16-en-19-oate + H2O + NADP+ (EC 1.14.13.79; 1.14.13.79-RXN)
   no enzyme is linked to this step in the database
5. ent-7α-hydroxykaur-16-en-19-oate + NADPH + H+ + dioxygen => gibberellin A12-aldehyde + NADP+ + 2 H2O (EC 1.14.13.79; RXN1F-160)
   no enzyme is linked to this step in the database
6. gibberellin A12-aldehyde + NADPH + dioxygen => gibberellin A12 + NADP+ + H2O (EC 1.14.13.79; RXN1F-161)
   no enzyme is linked to this step in the database

Genes (1): Ah6G28220
